L-phenylalanine biosynthesis in Corynebacterium halotolerans YIM 70093 = DSM 44683

Class: Amino-acid biosynthesis. Proteins placed by automatic annotation (unreviewed entries).

Sub-pathway: phenylpyruvate from prephenate
Step 1 of 1: prephenate dehydratase (EC 4.2.1.51). Genes: pheA (A605_13215, M1N137)
  prephenate + H(+) = 3-phenylpyruvate + CO2 + H2O [RHEA:21648]
